Organism: Candidatus Arsenophonus lipoptenae. Proteins placed by automatic annotation (unreviewed entries).

Other members. Genes: psd (AUT07_00598, A0A0X9VN27)

Pathway: phosphatidylethanolamine biosynthesis (phospholipid metabolism) in Candidatus Arsenophonus lipoptenae.
